Malonyl-CoA biosynthesis in Syntrophaceticus schinkii

Class: Lipid metabolism. Proteins placed by automatic annotation (unreviewed entries).

Sub-pathway: malonyl-CoA from acetyl-CoA
Step 1 of 1: acetyl-CoA carboxytransferase (EC 2.1.3.15). Genes: accA (SSCH_1330019, A0A0B7MBL5), accD (SSCH_1330018, A0A0B7MI41)
  N(6)-carboxybiotinyl-L-lysyl-[protein] + acetyl-CoA = N(6)-biotinyl-L-lysyl-[protein] + malonyl-CoA [RHEA:54728]
